One subsystem of Gut microbiome atlas model msp_1172, a genome-scale metabolic model of unclassified Christensenellaceae-Catabacteriaceae (metagenomic species pangenome msp_1172): 10 reactions.
The model file names no subsystems; reactions are grouped by the subsystem or pathway that their identifiers have in BiGG, VMH, KEGG or MetaCyc, so a group may be only a fragment of its pathway.

- UDP-glucose ⇌ UDP-galactose in the cytosol. UDPglucose 4-epimerase (EC 5.1.3.2), no gene assigned.
- UDP-galactose ⇌ UDP-D-galacto-1,4-furanose in the cytosol. UDP-D-galactopyranose furanomutase (EC 5.4.99.9), no gene assigned.
- UDP-glucose + D-Galactose 1-phosphate ⇌ UDP-galactose + Glucose-1-phosphate in the cytosol. UDPglucose:alpha-D-galactose-1-phosphate uridylyltransferase (EC 2.7.7.12), no gene assigned.
- H2O + Sucrose → D-Glucose + D-Fructose in the cytosol. alpha-D-Glucoside glucohydrolase (EC 3.2.1.20, 3.2.1.26, 3.2.1.48), no gene assigned.
- ATP + Galactose → ADP + D-Galactose 1-phosphate in the cytosol. ATP:D-galactose 1-phosphotransferase (EC 2.7.1.6), no gene assigned.
- ATP + D-Tagatose 6-phosphate → ADP + D-Tagatose 1,6-biphosphate in the cytosol. ATP:D-tagatose-6-phosphate 1-phosphotransferase (EC 2.7.1.11, 2.7.1.144, 2.7.1.145, 2.7.1.56), no gene assigned.
- D-Tagatose 1,6-biphosphate ⇌ Glycerone-phosphate + Glyceraldehyde3-phosphate in the cytosol. D-Tagatose 1,6-bisphosphate triosephosphate lyase (EC 4.1.2.40), no gene assigned.
- ITP + D-Tagatose 6-phosphate ⇌ IDP + D-Tagatose 1,6-biphosphate in the cytosol. ITP:D-Tagatose 6-phosphate 1-phosphotransferase (EC 2.7.1.11), no gene assigned.
- CTP + D-Tagatose 6-phosphate → CDP + D-Tagatose 1,6-biphosphate in the cytosol. CTP:D-Tagatose 6-phosphate 1-phosphotransferase (EC 2.7.1.11), no gene assigned.
- UTP + D-Tagatose 6-phosphate → UDP + D-Tagatose 1,6-biphosphate in the cytosol. UTP:D-Tagatose 6-phosphate 1-phosphotransferase (EC 2.7.1.11), no gene assigned.

Subsystem: Galactose metabolism